5-methoxycarbonylmethyl-2-thiouridine-tRNA biosynthesis in Drosophila melanogaster

Class: tRNA modification. Proteins placed by automatic annotation (unreviewed entries).

Other members. Genes: CG33276-RA (A8E736), Elp1-RA (H1UUI3), Elp1 (CG10535, Q5BID1), did (Q6NP11)
